One subsystem of AGORA2 Lactobacillus brevis KB290, a genome-scale metabolic model of Lactobacillus brevis KB290, version 2.01: 19 reactions and 11 genes.
Reactions are grouped by the subsystem they have in other AGORA2 strains.

reaction | equation | compartment | EC | gene rule | PMID
Carbamoyl-Phosphate Synthase (Glutamine-Hydrolysing) | 2 ATP + L-glutamine + Water + Bicarbonate → 2 ADP + Carbamoyl phosphate + L-glutamate + 2 proton + hydrogenphosphate | cytoplasm | 6.3.5.5 | 1001583.3.1132_4.peg or 1001583.3.1133_1.peg | -
CTP Synthase (Glutamine) | ATP + L-glutamine + Water + UTP → ADP + CTP + L-glutamate + 2 proton + hydrogenphosphate | cytoplasm | 6.3.4.2 | 1001583.3.485_19.peg | -
Orotidine-5-phosphate pyrophosphate phosphoribosyltransferase | Orotate + 5-Phospho-alpha-D-ribose 1-diphosphate → Orotidine 5-phosphate + Diphosphate | cytoplasm | 2.4.2.10 | 1001583.3.2283_13.peg | -
Orotidine-5-Phosphate Decarboxylase | proton + Orotidine 5-phosphate → Carbon dioxide + UMP | cytoplasm | 4.1.1.23 | 1001583.3.2284_14.peg | -
Uridine Kinase (ATP:Uridine) | ATP + Uridine → ADP + proton + UMP | cytoplasm | 2.7.1.213, 2.7.1.48 | LVISKB_RS04830 or udk [WP_015473615.1] | -
cytidine kinase (dCTP:Cytidine) | Cytidine + dCTP → CMP + dCDP + proton | cytoplasm | 2.7.1.48 | LVISKB_RS04830 | -
cytidine kinase (dUTP:Cytidine) | Cytidine + dUTP → CMP + dUDP + proton | cytoplasm | 2.7.1.48 | LVISKB_RS04830 | -
cytidine kinase (dATP:Cytidine) | Cytidine + dATP → CMP + dADP + proton | cytoplasm | 2.7.1.48 | LVISKB_RS04830 | -
cytidine kinase (dGTP:Cytidine) | Cytidine + dGTP → CMP + dGDP + proton | cytoplasm | 2.7.1.48 | LVISKB_RS04830 | -
cytidine kinase (dTTP:Cytidine) | Cytidine + dTTP → CMP + dTDP + proton | cytoplasm | 2.7.1.48 | LVISKB_RS04830 | -
uridine kinase (GTP:Uridine) | GTP + Uridine → GDP + proton + UMP | cytoplasm | 2.7.1.48 | LVISKB_RS04830 or udk [WP_015473615.1] | -
uridine kinase (ITP:Uridine) | ITP(3-) + Uridine → proton + IDP(3-) + UMP | cytoplasm | 2.7.1.48 | LVISKB_RS04830 or udk [WP_015473615.1] | -
uridine kinase (UTP:Uridine) | Uridine + UTP → proton + UDP + UMP | cytoplasm | 2.7.1.48 | LVISKB_RS04830 | -
uridine kinase (dCTP:Uridine) | dCTP + Uridine → dCDP + proton + UMP | cytoplasm | 2.7.1.48 | LVISKB_RS04830 | -
uridine kinase (dUTP:Uridine) | dUTP + Uridine → dUDP + proton + UMP | cytoplasm | 2.7.1.48 | LVISKB_RS04830 | -
uridine kinase (dATP:Uridine) | dATP + Uridine → dADP + proton + UMP | cytoplasm | 2.7.1.48 | LVISKB_RS04830 | -
uridine kinase (dGTP:Uridine) | dGTP + Uridine → dGDP + proton + UMP | cytoplasm | 2.7.1.48 | LVISKB_RS04830 | -
uridine kinase (dTTP:Uridine) | dTTP + Uridine → dTDP + proton + UMP | cytoplasm | 2.7.1.48 | LVISKB_RS04830 | -
yUMP synthetase | alpha-D-Ribose 5-phosphate + uracil ⇌ Water + Pseudouridine 5-phosphate | cytoplasm | 4.2.1.70 | (LVISKB_RS08005 and LVISKB_RS06320) or (LVISKB_RS05675 and unknown genes and DQN51_RS06305 [WP_011667545.1] and unknown genes | -

Subsystem: Pyrimidine synthesis